# Propanoate metabolism - Candidatus Nitrososphaera evergladensis
KEGG pathway nev00640
Organism: Candidatus Nitrososphaera evergladensis (Prokaryotes > Archaea > Nitrososphaerota > Nitrososphaera)
The steps and any description are KEGG's general ones. This genome's genes are matched to them by orthology.
Class: Metabolism > Carbohydrate metabolism

[Propanoyl-CoA metabolism, propanoyl-CoA => succinyl-CoA (module M00741, partly present)]
Step 1: Propanoyl-CoA => (S)-Methylmalonyl-CoA. Reaction R01859. No gene is listed for this step.
Step 2: (S)-Methylmalonyl-CoA <=> (R)-Methylmalonyl-CoA. (R)-Methylmalonyl-CoA <=> (S)-Methylmalonyl-CoA (R02765, EC 5.1.99.1). Catalysed by methylmalonyl-CoA/ethylmalonyl-CoA epimerase: NTE_01107.
Step 3: (R)-Methylmalonyl-CoA <=> Succinyl-CoA (R00833, EC 5.4.99.2). Catalysed by methylmalonyl-CoA mutase, N-terminal domain: NTE_01108; methylmalonyl-CoA mutase, C-terminal domain: NTE_01111.

[Further reactions]
Oxaloacetate + Propanoyl-CoA <=> 2-Methylcitrate. 2-Methylcitrate + CoA <=> Propanoyl-CoA + Oxaloacetate + H2O (R00931, EC 2.3.3.5). Catalysed by 2-methylcitrate synthase: NTE_02917.
(Z)-But-2-ene-1,2,3-tricarboxylate <=> (2S,3R)-3-Hydroxybutane-1,2,3-tricarboxylate. (2S,3R)-3-Hydroxybutane-1,2,3-tricarboxylate <=> (Z)-But-2-ene-1,2,3-tricarboxylate + H2O (R04425, EC 4.2.1.99). Catalysed by aconitate hydratase A / 2-methylisocitrate dehydratase: NTE_01231.
Propanoyl-CoA <=> Propionyladenylate. Propionyladenylate + CoA <=> AMP + Propanoyl-CoA (R00926, EC 6.2.1.1). Catalysed by acetyl-CoA synthetase: NTE_02371, NTE_00444.
Propionyladenylate <=> Propanoate. ATP + Propanoate <=> Diphosphate + Propionyladenylate (R01354, EC 6.2.1.1). Catalysed by acetyl-CoA synthetase: NTE_02371, NTE_00444.
beta-Alanine <=> 3-Oxopropanoate. beta-Alanine + 2-Oxoglutarate <=> 3-Oxopropanoate + L-Glutamate (R00908, EC 2.6.1.19). Catalysed by 4-aminobutyrate aminotransferase: NTE_01521.
Succinate <=> Succinyl-CoA. ATP + Succinate + CoA <=> ADP + Orthophosphate + Succinyl-CoA (R00405, EC 6.2.1.5). Catalysed by succinyl-CoA synthetase alpha subunit: NTE_02033; succinyl-CoA synthetase beta subunit: NTE_02034.
